Crhr2
Organism: Mus musculus (translated from human by orthology)
Identifier: Q60748
Protein name: Corticotropin-releasing hormone receptor 2

Regulation collected from pathway and interaction resources:
1. Ucn (Urocortin) activates Crhr2 [CellChatDB, CellPhoneDB, CellTalkDB, Fantom5, Guide2Pharma, HINT, HPMR, HPRD, Ramilowski2015, Wang, connectomeDB2020, iTALK, scConnect; PMID 10816663, 11123370, 11416224, 15450949, 8612563, 9423932, 32004470, 36335102]
2. Crh (Corticotropin-releasing hormone) activates Crhr2 [CellCall, CellChatDB, CellPhoneDB, CellTalkDB, EMBRACE, Fantom5, Guide2Pharma, HPMR, HPRD, KEGG-MEDICUS, Ramilowski2015, SIGNOR, Wang, connectomeDB2020, iTALK, scConnect; PMID 11123370, 8243338, 8536644, 23504413]
3. Ucn2 (Urocortin-2) activates Crhr2 [CellChatDB, CellPhoneDB, CellTalkDB, EMBRACE, Fantom5, Guide2Pharma, HPMR, HPRD, Ramilowski2015, Wang, connectomeDB2020, iTALK, scConnect; PMID 11226328, 11329063, 11416224, 15450949]
4. Ucn3 (Urocortin-3) activates Crhr2 [CellChatDB, CellPhoneDB, CellTalkDB, Fantom5, Guide2Pharma, HINT, HPMR, HPRD, Ramilowski2015, Wang, connectomeDB2020, iTALK, scConnect; PMID 11329063, 11416224, 15450949]